# Fructose and mannose metabolism - Corynebacterium aquilae
KEGG pathway caqu00051
Organism: Corynebacterium aquilae (Prokaryotes > Bacteria > Actinomycetota > Corynebacterium)
Projected from a reference pathway through KEGG orthologs, so not all of it need apply to this organism.
Class: Metabolism > Carbohydrate metabolism

[GDP-Man biosynthesis, Fru-6P => GDP-Man (module M01000, complete in this genome)]
1) D-Fructose 6-phosphate <=> D-Mannose 6-phosphate. D-Mannose 6-phosphate <=> D-Fructose 6-phosphate (R00772, EC 5.3.1.8). Catalysed by mannose-6-phosphate isomerase: CAQU_02865.
2) D-Mannose 6-phosphate <=> D-Mannose 1-phosphate (R01818, EC 5.4.2.8). Catalysed by phosphomannomutase: CAQU_02610, manB (CAQU_02860).
3) D-Mannose 1-phosphate => GDP-mannose. GTP + D-Mannose 1-phosphate <=> Diphosphate + GDP-mannose (R00885, EC 2.7.7.13). Catalysed by mannose-1-phosphate guanylyltransferase: CAQU_02840.

[Further reactions]
D-Fructose 6-phosphate => D-Fructose 1,6-bisphosphate. ATP + D-Fructose 6-phosphate <=> ADP + D-Fructose 1,6-bisphosphate (R00756, EC 2.7.1.11). Catalysed by ATP-dependent phosphofructokinase / diphosphate-dependent phosphofructokinase: CAQU_05395.
D-Fructose 1,6-bisphosphate => D-Fructose 6-phosphate. D-Fructose 1,6-bisphosphate + H2O <=> D-Fructose 6-phosphate + Orthophosphate (R00762, EC 3.1.3.11). Catalysed by fructose-1,6-bisphosphatase II: glpX (CAQU_04525).
D-Fructose 6-phosphate <=> D-Fructose 1,6-bisphosphate. Diphosphate + D-Fructose 6-phosphate <=> Orthophosphate + D-Fructose 1,6-bisphosphate (R00764, EC 2.7.1.90). Catalysed by ATP-dependent phosphofructokinase / diphosphate-dependent phosphofructokinase: CAQU_05395.
D-Fructose 1,6-bisphosphate <=> D-Glyceraldehyde 3-phosphate. D-Fructose 1,6-bisphosphate <=> Glycerone phosphate + D-Glyceraldehyde 3-phosphate (R01068, EC 4.1.2.13). Catalysed by fructose-bisphosphate aldolase, class II: CAQU_11355, CAQU_11805.
D-Glyceraldehyde 3-phosphate <=> Glycerone phosphate (R01015, EC 5.3.1.1). Catalysed by triosephosphate isomerase (TIM): CAQU_06740.
D-Fructose 1-phosphate <=> Glycerone phosphate + D-Glyceraldehyde (R02568, EC 4.1.2.13). Catalysed by fructose-bisphosphate aldolase, class II: CAQU_11355, CAQU_11805.
D-Fructose 1-phosphate => D-Fructose 1,6-bisphosphate. ATP + D-Fructose 1-phosphate <=> ADP + D-Fructose 1,6-bisphosphate (R13203, EC 2.7.1.56). Catalysed by 1-phosphofructokinase: CAQU_07390.
D-Fructose => D-Fructose 1-phosphate. Protein N(pi)-phospho-L-histidine + D-Fructose <=> Protein histidine + D-Fructose 1-phosphate (R03232, EC 2.7.1.202). Catalysed by fructose PTS system EIIBC or EIIC component: CAQU_07395.
D-Allose 6-phosphate <=> D-Allulose 6-phosphate (R09030, EC 5.3.1.6). Catalysed by ribose 5-phosphate isomerase B: CAQU_09525.

[Modules complete in this genome]
GDP-Man biosynthesis, Fru-6P => GDP-Man (M01000)
